# Benign Familial Chorea

Organism: Mus musculus
Source: Rat Genome Database disease ontology annotations
Evidence codes: ISO sequence orthology

Genes annotated directly (1):
- Nkx2-1 (NK2 homeobox 1): ISO PMID:11971878; ISO PMID:18788921; ISO PMID:22825795

Identifier: DOID:9003905
Parent terms: is a choreatic disease
